Cell wall organisation > pectin > rhamnogalacturonan I > biosynthesis > rhamnosyltransferase
Aegilops tauschii, MapMan bin assignment (PLAZA 5.0)

Identifier: 21.3.2.1.1
Parent bin: Cell wall organisation > pectin > rhamnogalacturonan I > biosynthesis

Genes assigned to this bin (4):
- AET5Gv20593900
- AET4Gv20695400
- AET7Gv20535100
- AET3Gv20205400
